Chemical carcinogenesis - DNA adducts - Macaca mulatta (rhesus monkey)
KEGG pathway mcc05204
Organism: Macaca mulatta (rhesus monkey) (Eukaryotes > Animals > Mammals > Primates)
Genes are placed on KEGG's reference pathway by orthology. The organism may not use every step.
Class: Human Diseases > Cancer: overview

It has been estimated that exposure to environmental chemical carcinogens may contribute significantly to the causation of a sizable fraction, perhaps a majority, of human cancers. Human carcinogens act through a variety of genotoxic and non-genotoxic mechanisms. Genotoxic carcinogens can attack biological macromolecules such as DNA and RNA either directly or indirectly through metabolism, resulting in the formation of adducts with these macromolecules. If DNA adducts escape cellular repair mechanisms and persist, they may lead to miscoding, resulting in permanent mutations. Mutations cause an undefined number of cell changes, translated into aberrant protein expression and in changes in cell cycle control.

Genes:
CBR1 (699655): carbonyl reductase [NADPH] 1 [K00079; EC 1.1.1.184, 1.1.1.189, 1.1.1.197]
NAT1 (704019): arylamine N-acetyltransferase 1 [K00622; EC 2.3.1.5]
NAT2 (704357): arylamine N-acetyltransferase 2 [K00622; EC 2.3.1.5]
100427327: UDP-glucuronosyltransferase 2B23 [K00699; EC 2.4.1.17]
106992774: UDP-glucuronosyltransferase 1-3-like [K00699; EC 2.4.1.17]
114671445: UDP-glucuronosyltransferase 1-8-like [K00699; EC 2.4.1.17]
114678332: UDP-glucuronosyltransferase 2B9-like [K00699; EC 2.4.1.17]
UGT2B33 (574147): UDP-glucuronosyltransferase 2B33 precursor [K00699; EC 2.4.1.17]
UGT1A1 (574210): UDP-glucuronosyltransferase 1-1 precursor [K00699; EC 2.4.1.17]
UGT2B9*2 (613249): UDP Glucuronosyltransferase 2 family, polypeptide B9*2 precursor [K00699; EC 2.4.1.17]
UGT2B7 (708989): UDP-glucuronosyltransferase 2B7 [K00699; EC 2.4.1.17]
UGT2B4 (709132): UDP-glucuronosyltransferase 2B30 isoform X3 [K00699; EC 2.4.1.17]
709234: UDP-glucuronosyltransferase 2B19 [K00699; EC 2.4.1.17]
UGT2A3 (709420): UDP-glucuronosyltransferase 2A3 precursor [K00699; EC 2.4.1.17]
710412: UDP-glucuronosyltransferase 2B20 [K00699; EC 2.4.1.17]
718141: UDP-glucuronosyltransferase 1-9 isoform X1 [K00699; EC 2.4.1.17]
720405: UDP-glucuronosyltransferase 2A1 [K00699; EC 2.4.1.17]
GSTM5 (100426406): glutathione S-transferase Mu 5 [K00799; EC 2.5.1.18]
MGST3 (695275): microsomal glutathione S-transferase 3 [K00799; EC 2.5.1.18]
MGST2 (697983): microsomal glutathione S-transferase 2 precursor [K00799; EC 2.5.1.18]
699679: glutathione S-transferase theta-4 [K00799; EC 2.5.1.18]
GSTM4 (699923): glutathione S-transferase Mu 4 [K00799; EC 2.5.1.18]
GSTM2 (700053): glutathione S-transferase mu 2 [K00799; EC 2.5.1.18]
GSTM1 (700178): glutathione S-transferase Mu 1 [K00799; EC 2.5.1.18]
GSTT2B (700185): glutathione S-transferase theta 2 [K00799; EC 2.5.1.18]
GSTM3 (700303): glutathione S-transferase Mu 3 [K00799; EC 2.5.1.18]
GSTT1 (700314): glutathione S-transferase theta-1 [K00799; EC 2.5.1.18]
GSTT4 (700446): glutathione S-transferase theta-4 [K00799; EC 2.5.1.18]
MGST1 (701652): microsomal glutathione S-transferase 1 [K00799; EC 2.5.1.18]
706634: glutathione S-transferase theta-2B isoform X1 [K00799; EC 2.5.1.18]
GSTA2 (709037): glutathione S-transferase alpha 2 [K00799; EC 2.5.1.18]
GSTA1 (709232): glutathione S-transferase alpha 1 [K00799; EC 2.5.1.18]
709417: glutathione S-transferase A5 [K00799; EC 2.5.1.18]
GSTA3 (709498): glutathione S-transferase A3 [K00799; EC 2.5.1.18]
GSTA4 (709666): glutathione S-transferase A4 [K00799; EC 2.5.1.18]
711533: glutathione S-transferase A1-like [K00799; EC 2.5.1.18]
GSTO2 (715291): glutathione S-transferase omega-2 [K00799; EC 2.5.1.18]
GSTO1 (716078): glutathione S-transferase omega-1 [K00799; EC 2.5.1.18]
SULT1A3 (100428398): sulfotransferase 1A3/1A4 [K01014; EC 2.8.2.1]
114669765: sulfotransferase 1A1 isoform X1 [K01014; EC 2.8.2.1]
704658: sulfotransferase 1A1 isoform X1 [K01014; EC 2.8.2.1]
709318: sulfotransferase 1A1 isoform X1 [K01014; EC 2.8.2.1]
EPHX1 (700180): epoxide hydrolase 1 precursor [K01253; EC 3.3.2.9]
HPGDS (705227): hematopoietic prostaglandin D synthase [K04097; EC 5.3.99.2, 2.5.1.18]
CYP1A1 (678694): cytochrome P450 1A1 [K07408; EC 1.14.14.1]
CYP1B1 (710385): cytochrome P450 1B1 [K07410; EC 1.14.14.1]
CYP2C76 (100424240): cytochrome P450, family 2, subfamily C, polypeptide 76 precursor [K07413; EC 1.14.14.1]
CYP2E1 (114669719): cytochrome P450 family 2 subfamily E1 [K07415; EC 1.14.14.-]
114669866: cytochrome P450 family 2 subfamily E1 [K07415; EC 1.14.14.-]
CYP2E1 (678688): cytochrome P450 2E1 precursor [K07415; EC 1.14.14.-]
SULT2A1 (717600): bile salt sulfotransferase isoform X1 [K11822; EC 2.8.2.14]
PTGS2 (716671): prostaglandin G/H synthase 2 [K11987; EC 1.14.99.1]
GSTK1 (704240): glutathione S-transferase kappa 1 [K13299; EC 2.5.1.18]
HSD11B1 (574322): corticosteroid 11-beta-dehydrogenase isozyme 1 [K15680; EC 1.1.1.146]
HSD11B1L (696612): hydroxysteroid 11-beta-dehydrogenase 1-like protein isoform X2 [K15680; EC 1.1.1.146]
CYP2A29 (114674219): LOW QUALITY PROTEIN: cytochrome P450 2A13-like [K17685; EC 1.14.14.1]
CYP2A24 (678689): cytochrome P450, family 2, subfamily A, polypeptide 24 precursor [K17685; EC 1.14.14.1]
CYP2A23 (678690): cytochrome P450, family 2, subfamily A, polypeptide 23 precursor [K17685; EC 1.14.14.1]
CYP2A26 (702954): cytochrome P450, family 2, subfamily A, polypeptide 6 precursor [K17685; EC 1.14.14.1]
722086: LOW QUALITY PROTEIN: cytochrome P450 2A13 [K17685; EC 1.14.14.1]
CYP3A4 (678670): cytochrome P450 3A64 [K17689; EC 1.14.13.32, 1.14.14.55, 1.14.14.56, 1.14.14.57, 1.14.14.73, 1.14.14.-]
CYP3A5 (678692): cytochrome P450 3A5 [K17690; EC 1.14.14.1]
CYP3A7 (100144394): cytochrome P450 3A7 [K17691; EC 1.14.14.1]
CYP3A43 (709770): cytochrome P450 3A43 precursor [K17692; EC 1.14.14.1]
CYP2C93 (100534648): cytochrome P450 2C93 precursor [K17718; EC 1.14.14.1]
CYP2C8 (678683): cytochrome P450 2C8 precursor [K17718; EC 1.14.14.1]
CYP2C19 (702239): cytochrome P450 2C20-like [K17718; EC 1.14.14.1]
CYP2C18 (678686): cytochrome P450, family 2, subfamily C, polypeptide 75 precursor [K17719; EC 1.14.14.51, 1.14.14.52, 1.14.14.53, 1.14.14.-]
CYP2C9 (678695): cytochrome P450, family 2, subfamily C, polypeptide 43 precursor [K17719; EC 1.14.14.51, 1.14.14.52, 1.14.14.53, 1.14.14.-]
CYP2C18 (701855): cytochrome P450 2C18 precursor [K17720; EC 1.14.14.1]
GSTP1 (721704): glutathione S-transferase P [K23790; EC 2.5.1.18]
